Glycolysis / Gluconeogenesis in Clavibacter sepedonicus
Subsystem of KBase model GCF_000069225.1, a genome-scale metabolic model of Clavibacter sepedonicus. It holds 17 reactions and 21 genes.
The model file names no subsystems; reactions are grouped by the subsystem or pathway that their identifiers have in BiGG, VMH, KEGG or MetaCyc, so a group may be only a fragment of its pathway.

reaction | equation | compartment | EC | gene rule | PMID
rxn00148_c0: ATP:pyruvate 2-O-phosphotransferase | ATP + Pyruvate ⇌ ADP + Phosphoenolpyruvate + H+ | cytosol | 2.7.1.40 | pyk | -
rxn00459_c0: 2-phospho-D-glycerate hydro-lyase (phosphoenolpyruvate-forming) | 2-Phospho-D-glycerate ⇌ H2O + Phosphoenolpyruvate | cytosol | 4.2.1.11 | eno | -
rxn03482_c0: Salicin 6-phosphate glucohydrolase | H2O + Salicin-6P → beta-D-Glucose 6-phosphate + Saligenin | cytosol | 3.2.1.86 | CMS_RS04595 | -
rxn02380_c0: beta-D-Glucose 6-phosphate ketol-isomerase | beta-D-Glucose 6-phosphate ⇌ D-fructose-6-phosphate | cytosol | 5.3.1.9 | CMS_RS09790 | -
rxn01977_c0: alpha-D-Glucose 6-phosphate ketol-isomerase | D-glucose-6-phosphate ⇌ beta-D-Glucose 6-phosphate | cytosol | 5.1.3.15, 5.3.1.9 | CMS_RS09790 | -
rxn00781_c0: D-Glyceraldehyde-3-phosphate:NAD+ oxidoreductase(phosphorylating) | NAD + Phosphate + Glyceraldehyde3-phosphate ⇌ NADH + H+ + 1,3-Bisphospho-D-glycerate | cytosol | 1.2.1.12, 1.2.1.59 | gap | -
rxn01100_c0: ATP:3-phospho-D-glycerate 1-phosphotransferase | ATP + 3-Phosphoglycerate ⇌ ADP + 1,3-Bisphospho-D-glycerate | cytosol | 2.7.2.3 | CMS_RS09825 | -
rxn00305_c0: GTP:oxaloacetate carboxy-lyase (adding GTP;phosphoenolpyruvate-forming) | Oxaloacetate + GTP → CO2 + GDP + Phosphoenolpyruvate | cytosol | 4.1.1.32 | CMS_RS07480 | -
rxn00747_c0: D-glyceraldehyde-3-phosphate aldose-ketose-isomerase | Glyceraldehyde3-phosphate ⇌ Glycerone-phosphate | cytosol | 5.3.1.1 | CMS_RS11750 and tpiA | -
rxn03481_c0: Arbutin 6-phosphate glucohydrolase | H2O + Arbutin-6P → Quinol + beta-D-Glucose 6-phosphate | cytosol | 3.2.1.86 | CMS_RS04595 | -
rxn01106_c0: 2-Phospho-D-glycerate 2,3-phosphomutase | 2-Phospho-D-glycerate ⇌ 3-Phosphoglycerate | cytosol | 5.4.2.1, 5.4.2.11, 5.4.2.12 | CMS_RS13495 | -
rxn00543_c0: Ethanol:NAD+ oxidoreductase | NAD + Ethanol ⇌ NADH + H+ + Acetaldehyde | cytosol | 1.1.1.1, 1.1.1.71 | CMS_RS05040 and CMS_RS05430 | -
rxn00175_c0: Acetate:CoA ligase (AMP-forming) | ATP + CoA + Acetate ⇌ PPi + AMP + Acetyl-CoA + H+ | cytosol | 6.2.1.1 | acs and acs and CMS_RS06415 | -
rxn01871_c0: acetyl-CoA:enzyme N6-(dihydrolipoyl)lysine S-acetyltransferase | Acetyl-CoA + Dihydrolipoamide ⇌ CoA + S-Acetyldihydrolipoamide | cytosol | 2.3.1.12 | CMS_RS06275 | -
rxn02342_c0: 2-(alpha-Hydroxyethyl)thiamine diphosphate:lipoamide | Lipoamide + 2-Hydroxyethyl-ThPP ⇌ TPP + S-Acetyldihydrolipoamide | cytosol | 1.2.4.1 | aceE or (CMS_RS15150 and CMS_RS15155) | -
rxn00011_c0: pyruvate:thiamin diphosphate acetaldehydetransferase (decarboxylating) | Pyruvate + TPP + H+ → CO2 + 2-Hydroxyethyl-ThPP | cytosol | 1.2.4.1, 2.2.1.6, 4.1.1.1 | (ilvN and CMS_RS06995) or aceE or (CMS_RS15150 and CMS_RS15155) | -
rxn00704_c0: alpha-D-Glucose 1-phosphate 1,6-phosphomutase | Glucose-1-phosphate ⇌ D-glucose-6-phosphate | cytosol | 5.4.2.2, 5.4.2.5 | pgm | -

Genes: aceE, CMS_RS15150, CMS_RS15155, pyk, CMS_RS04595, gap, CMS_RS07480, CMS_RS09790, CMS_RS11750, tpiA, CMS_RS06275, CMS_RS09825, CMS_RS13495, CMS_RS05040, CMS_RS05430, ilvN, CMS_RS06995, eno, acs, CMS_RS06415, pgm